A KEGG organism pathway
Organism: Acidilobus sp. 7A (Prokaryotes > Archaea > Thermoproteota > Acidilobus)
Derived from the reference map by orthology, which does not show that the pathway is active here.

Reaction sequence 1
(1) Glycine + Lipoylprotein <=> [Protein]-S8-aminomethyldihydrolipoyllysine + CO2 (R03425, EC 1.4.4.2). Catalysed by glycine cleavage system P protein (glycine dehydrogenase) subunit 1: SE86_02575; glycine cleavage system P protein (glycine dehydrogenase) subunit 2: SE86_02570.
(2) [Protein]-S8-aminomethyldihydrolipoyllysine + Tetrahydrofolate <=> Dihydrolipoylprotein + 5,10-Methylenetetrahydrofolate + Ammonia (R04125, EC 2.1.2.10). Catalysed by glycine cleavage system T protein (aminomethyltransferase): SE86_00710.
(3) Dihydrolipoylprotein <=> Lipoylprotein. Dihydrolipoylprotein + NAD+ <=> Lipoylprotein + NADH + H+ (R03815, EC 1.8.1.4). Catalysed by dihydrolipoyl dehydrogenase: SE86_06450.
(4) From the substrate of step 2: Glycine + Tetrahydrofolate => Ammonia + 5,10-Methylenetetrahydrofolate. Glycine + Tetrahydrofolate + NAD+ <=> 5,10-Methylenetetrahydrofolate + Ammonia + CO2 + NADH + H+ (R01221, EC 1.4.1.27). Catalysed by glycine cleavage system P protein (glycine dehydrogenase) subunit 1: SE86_02575; glycine cleavage system P protein (glycine dehydrogenase) subunit 2: SE86_02570; dihydrolipoyl dehydrogenase: SE86_06450; glycine cleavage system T protein (aminomethyltransferase): SE86_00710; glycine cleavage system H protein: SE86_03965.

Further reactions
* Enzyme N6-(dihydrolipoyl)lysine <=> Enzyme N6-(lipoyl)lysine. Enzyme N6-(dihydrolipoyl)lysine + NAD+ <=> Enzyme N6-(lipoyl)lysine + NADH + H+ (R07618, EC 1.8.1.4). Catalysed by dihydrolipoyl dehydrogenase: SE86_06450.
* (R)-Lipoate => Lipoyl-AMP. ATP + (R)-Lipoate <=> Diphosphate + Lipoyl-AMP (R07770, EC 6.3.1.20). Catalysed by lipoate---protein ligase: SE86_00815, SE86_00820.
* Octanoic acid => [Lipoyl-carrier protein E2]-N6-octanoyl-L-lysine. ATP + Octanoic acid + Lipoyl-carrier protein E2 <=> [Lipoyl-carrier protein E2]-N6-octanoyl-L-lysine + AMP + Diphosphate (R12429, EC 6.3.1.20). Catalysed by lipoate---protein ligase: SE86_00815, SE86_00820.
* (R)-Lipoate => Lipoylprotein. ATP + (R)-Lipoate + Glycine cleavage system H <=> Lipoylprotein + AMP + Diphosphate (R12433, EC 6.3.1.20). Catalysed by lipoate---protein ligase: SE86_00815, SE86_00820.
* Dihydrolipoate => Dihydrolipoyl-AMP. ATP + Dihydrolipoate <=> Dihydrolipoyl-AMP + Diphosphate (R12434). Catalysed by lipoate---protein ligase: SE86_00815, SE86_00820.
* (R)-Lipoate => Enzyme N6-(lipoyl)lysine. ATP + (R)-Lipoate + Lipoyl-carrier protein E2 <=> Enzyme N6-(lipoyl)lysine + AMP + Diphosphate (R12449, EC 6.3.1.20). Catalysed by lipoate---protein ligase: SE86_00815, SE86_00820.

The pathway described above: Lipoic acid metabolism - Acidilobus sp. 7A
KEGG pathway acia00785
Class: Metabolism > Metabolism of cofactors and vitamins

Modules complete in this genome
* Glycine cleavage system (M00621)
* Pyruvate oxidation, pyruvate => acetyl-CoA (M00307)
